Organism: Peribacillus cavernae. Proteins placed by automatic annotation (unreviewed entries).

Member: purine-nucleoside phosphorylase (EC 2.4.2.1). Genes: ELQ35_18640 (A0A433HDW9)
  a purine 2'-deoxy-D-ribonucleoside + phosphate = a purine nucleobase + 2-deoxy-alpha-D-ribose 1-phosphate [RHEA:36431]

Pathway: purine nucleoside salvage (purine metabolism) in Peribacillus cavernae.
